Organism: Botryobasidium botryosum FD-172 SS1. Proteins placed by automatic annotation (unreviewed entries).

Other members. Genes: BOTBODRAFT_39646 (A0A067M478)

Pathway: glycerol degradation via glycerol kinase pathway (polyol metabolism) in Botryobasidium botryosum FD-172 SS1.
